Thiamine diphosphate biosynthesis in Leeuwenhoekiella aequorea

Class: Cofactor biosynthesis. Proteins placed by automatic annotation (unreviewed entries).

Sub-pathway: 4-methyl-5-(2-phosphoethyl)-thiazole from 5-(2-hydroxyethyl)-4-methylthiazole
Step 1 of 1: hydroxyethylthiazole kinase (EC 2.7.1.50). Genes: thiM (DSM00_1703, A0A4Q0P7D8)
  5-(2-hydroxyethyl)-4-methylthiazole + ATP = 4-methyl-5-(2-phosphooxyethyl)-thiazole + ADP + H(+) [RHEA:24212]

Sub-pathway: thiamine phosphate from 4-amino-2-methyl-5-diphosphomethylpyrimidine and 4-methyl-5-(2-phosphoethyl)-thiazole
Step 1 of 1: thiamine phosphate synthase (EC 2.5.1.3). Genes: thiE (DSM00_302, A0A4Q0PCG6)
  4-methyl-5-(2-phosphooxyethyl)-thiazole + 4-amino-2-methyl-5-(diphosphooxymethyl)pyrimidine + H(+) = thiamine phosphate + diphosphate [RHEA:22328]
  2-(2-carboxy-4-methylthiazol-5-yl)ethyl phosphate + 4-amino-2-methyl-5-(diphosphooxymethyl)pyrimidine + 2 H(+) = thiamine phosphate + CO2 + diphosphate [RHEA:47848]
  2-[(2R,5Z)-2-carboxy-4-methylthiazol-5(2H)-ylidene]ethyl phosphate + 4-amino-2-methyl-5-(diphosphooxymethyl)pyrimidine + 2 H(+) = thiamine phosphate + CO2 + diphosphate [RHEA:47844]
Step 1 of 1: thiamine phosphate synthase (EC 2.5.1.3). Genes: thiE (DSM00_1704, A0A4Q0P7D5)
  2-[(2R,5Z)-2-carboxy-4-methylthiazol-5(2H)-ylidene]ethyl phosphate + 4-amino-2-methyl-5-(diphosphooxymethyl)pyrimidine + 2 H(+) = thiamine phosphate + CO2 + diphosphate [RHEA:47844]
  2-(2-carboxy-4-methylthiazol-5-yl)ethyl phosphate + 4-amino-2-methyl-5-(diphosphooxymethyl)pyrimidine + 2 H(+) = thiamine phosphate + CO2 + diphosphate [RHEA:47848]
  4-methyl-5-(2-phosphooxyethyl)-thiazole + 4-amino-2-methyl-5-(diphosphooxymethyl)pyrimidine + H(+) = thiamine phosphate + diphosphate [RHEA:22328]

Sub-pathway: thiamine diphosphate from thiamine phosphate
Step 1 of 1: thiamine-phosphate kinase (EC 2.7.4.16). Genes: thiL (DSM00_346, A0A4Q0PDQ2)
  thiamine phosphate + ATP = thiamine diphosphate + ADP [RHEA:15913]

Not placed at a step:
Member: phosphomethylpyrimidine synthase (EC 4.1.99.17). Genes: thiC (DSM00_300, A0A4Q0PCW7)
  5-amino-1-(5-phospho-beta-D-ribosyl)imidazole + S-adenosyl-L-methionine = 4-amino-2-methyl-5-(phosphooxymethyl)pyrimidine + CO + 5'-deoxyadenosine + formate + L-methionine + 3 H(+) [RHEA:24840]
Member: thiazole synthase (EC 2.8.1.10). Genes: thiG (DSM00_303, A0A4Q0PCI5)
  [ThiS sulfur-carrier protein]-C-terminal-Gly-aminoethanethioate + 2-iminoacetate + 1-deoxy-D-xylulose 5-phosphate = [ThiS sulfur-carrier protein]-C-terminal Gly-Gly + 2-[(2R,5Z)-2-carboxy-4-methylthiazol-5(2H)-ylidene]ethyl phosphate + 2 H2O + H(+) [RHEA:26297]
Member: aminopyrimidine aminohydrolase (EC 3.5.99.2). Genes: DSM00_1706 (A0A4Q0P8T1)
  4-amino-5-aminomethyl-2-methylpyrimidine + H2O = 4-amino-5-hydroxymethyl-2-methylpyrimidine + NH4(+) [RHEA:31799]
  thiamine + H2O = 5-(2-hydroxyethyl)-4-methylthiazole + 4-amino-5-hydroxymethyl-2-methylpyrimidine + H(+) [RHEA:17509]
